Pathway: RNA degradation - Christiangramia fulva
KEGG pathway grs03018
Organism: Christiangramia fulva (Prokaryotes > Bacteria > Bacteroidota > Christiangramia)
Projected from a reference pathway through KEGG orthologs, so not all of it need apply to this organism.
Class: Genetic Information Processing > Folding, sorting and degradation

Genes:
C7S20_01960: phosphopyruvate hydratase [K01689; EC 4.2.1.11]
C7S20_09755: polyribonucleotide nucleotidyltransferase [K00962; EC 2.7.7.8]
rnr (C7S20_05870): ribonuclease R [K12573; EC 3.1.13.1]
C7S20_16010: ATP-dependent RNA helicase [K05592; EC 5.6.2.7]
recQ (C7S20_00105): DNA helicase RecQ [K03654; EC 5.6.2.4]
C7S20_05555: recombinase RecQ [K03654; EC 5.6.2.4]
C7S20_14975: RecQ family ATP-dependent DNA helicase [K03654; EC 5.6.2.4]
C7S20_09940: transcription termination factor Rho [K03628]
rny (C7S20_16465): ribonuclease Y [K18682; EC 3.1.-.-]
pfkA (C7S20_17935): 6-phosphofructokinase [K00850; EC 2.7.1.11]
pfkA (C7S20_14640): 6-phosphofructokinase [K00850; EC 2.7.1.11]
C7S20_12330: 6-phosphofructokinase [K00850; EC 2.7.1.11]
C7S20_17730: molecular chaperone DnaK [K04043]
groL (C7S20_03995): chaperonin GroEL [K04077; EC 5.6.1.7]
ppk1 (C7S20_14520): polyphosphate kinase 1 [K00937; EC 2.7.4.1]
ppk1 (C7S20_13190): polyphosphate kinase 1 [K00937; EC 2.7.4.1]
C7S20_11455: tRNA nucleotidyltransferase [K00970; EC 2.7.7.19]
